A KEGG organism pathway
Organism: Ricinus communis (castor bean) (Eukaryotes > Plants > Eudicots > Spurge family)
Genes are placed on KEGG's reference pathway by orthology. The organism may not use every step.

Reaction sequence 1:
Step 1: Pectin => Pectate. Pectin + n H2O <=> n Methanol + Pectate (R02362, EC 3.1.1.11). Catalysed by pectinesterase: 8266061, 8275443, 8275445, 8275446, 8270598, 8285324, 8287116, 8275444, 8265139, 8276562, 8277758, 8270597, 8283426, 8287118, 8288420, 8259022, 8259027, 8259032, 8259050, 8284240, 8261349, 8266060, 8278764, 8287115, 8266942, 8286655, 8280737, 8259897, 8259898, 8288421, 8264012, 107260759, 107260723, 112535806.
Step 2: Pectate => Digalacturonate. Pectate + H2O <=> Digalacturonate + Pectate (R02360, EC 3.2.1.15). Catalysed by polygalacturonase: 8269664, 8269656, 8269089, 8269684, 8269657, 8269658, 8269660, 8269661, 8269662, 8269663, 8259465, 8269659, 8269655, 8283234, 107260743, 8281774, 8260151, 112536114, 8282319, 8259464, 8287292.
Step 3: Digalacturonate => D-Galacturonate. Digalacturonate + H2O <=> 2 D-Galacturonate (R07413, EC 3.2.1.67). Catalysed by galacturan 1,4-alpha-galacturonidase: 8278771, 8259902, 107262275, 8277868, 8277870, 107262276, 107262277, 107262088, 8278772, 107261915, 107262217, 107262575, 8259903, 8273476.

Reaction sequence 2:
Step 1: myo-Inositol => D-Glucuronate. myo-Inositol + Oxygen <=> D-Glucuronate + H2O (R01184, EC 1.13.99.1). Catalysed by inositol oxygenase: 8265114, 8281597.
Step 2: D-Glucuronate <=> D-Glucuronate 1-phosphate. ATP + D-Glucuronate <=> ADP + D-Glucuronate 1-phosphate (R01476, EC 2.7.1.43). Catalysed by glucuronokinase: 8279096.
Step 3: D-Glucuronate 1-phosphate <=> UDP-glucuronate. UTP + D-Glucuronate 1-phosphate <=> Diphosphate + UDP-glucuronate (R01381, EC 2.7.7.64). Catalysed by UDP-sugar pyrophosphorylase: 8270969.

Further reactions:
- UDP-glucose <=> UDP-glucuronate. UDP-glucose + H2O + 2 NAD+ <=> UDP-glucuronate + 2 NADH + 2 H+ (R00286, EC 1.1.1.22). Catalysed by UDPglucose 6-dehydrogenase: 8289126, 8289131, 8289130, 8284461.
- D-Glucuronate <=> L-Gulonate. L-Gulonate + NADP+ <=> D-Glucuronate + NADPH + H+ (R01481, EC 1.1.1.2). Catalysed by alcohol dehydrogenase (NADP+): 8283893, 8275345, 8283889, 8283892.
- Xylitol <=> D-Xylulose. Xylitol + NAD+ <=> D-Xylulose + NADH + H+ (R01896, EC 1.1.1.14). Catalysed by L-iditol 2-dehydrogenase: 8258312, 8258311.
- D-Xylulose <=> D-Xylulose 5-phosphate. ATP + D-Xylulose <=> ADP + D-Xylulose 5-phosphate (R01639, EC 2.7.1.17). Catalysed by xylulokinase: 8288080.
- D-Glucose 1-phosphate => UDP-glucose. UTP + D-Glucose 1-phosphate <=> Diphosphate + UDP-glucose (R00289, EC 2.7.7.64, 2.7.7.9). Catalysed by UTP--glucose-1-phosphate uridylyltransferase: 8282020, 8266519; UDP-sugar pyrophosphorylase: 8270969.
- D-Xylose <=> D-Xylulose (R01432, EC 5.3.1.5). Catalysed by xylose isomerase: 8277517.
- Pectate => D-Galacturonate. Pectate + H2O <=> D-Galacturonate + Pectate (R01982, EC 3.2.1.15, 3.2.1.67). Catalysed by polygalacturonase: 8269664, 8269656, 8269089, 8269684, 8269657, 8269658, 8269660, 8269661, 8269662, 8269663, 8259465, 8269659, 8269655, 8283234, 107260743, 8281774, 8260151, 112536114, 8282319, 8259464, 8287292; galacturan 1,4-alpha-galacturonidase: 8278771, 8259902, 107262275, 8277868, 8277870, 107262276, 107262277, 107262088, 8278772, 107261915, 107262217, 107262575, 8259903, 8273476.
- Pectate => 4-(4-Deoxy-alpha-D-gluc-4-enuronosyl)-D-galacturonate. Pectate <=> 4-(4-Deoxy-alpha-D-gluc-4-enuronosyl)-D-galacturonate + Pectate (R02361, EC 4.2.2.2). Catalysed by pectate lyase: 8262677, 8258907, 8283976, 8277367, 8261784, 8277990, 8285451, 8287012, 8262757, 8276027, 8277989, 8280337, 8260359, 8286832, 8258025, 8266390.
- D-Ribulose 5-phosphate <=> D-Xylulose 5-phosphate (R01529, EC 5.1.3.1). Catalysed by ribulose-phosphate 3-epimerase: 8271474, 8263403.
- D-Ribulose <=> D-Ribulose 5-phosphate. ATP + D-Ribulose <=> ADP + D-Ribulose 5-phosphate (R01526, EC 2.7.1.47). Catalysed by D-ribulokinase: 107261775; D-ribulokinase: 8284350.

This pathway is Pentose and glucuronate interconversions - Ricinus communis (castor bean).
KEGG pathway rcu00040
Class: Metabolism > Carbohydrate metabolism

Modules complete in this genome:
- Pectin degradation (M00081)
- UDP-GlcA biosynthesis, myo-inositol => GlcA => UDP-GlcA (M00994)
